Alanine, aspartate and glutamate metabolism - Yersinia massiliensis
KEGG pathway yma00250
Organism: Yersinia massiliensis (Prokaryotes > Bacteria > Enterobacteria > Yersinia)
Projected from a reference pathway through KEGG orthologs, so not all of it need apply to this organism.
Class: Metabolism > Amino acid metabolism

[GABA (gamma-Aminobutyrate) shunt (module M00027, partly present)]
1. L-Glutamate => 4-Aminobutanoate. L-Glutamate <=> 4-Aminobutanoate + CO2 (R00261, EC 4.1.1.15). Catalysed by glutamate decarboxylase: DA391_06790, DA391_11370.
2. 4-Aminobutanoate <=> Succinate semialdehyde. Reaction R01648 or R10178. No gene is listed for this step.
3. Succinate semialdehyde => Succinate. Succinate semialdehyde + NAD+ + H2O <=> Succinate + NADH + H+ (R00713, EC 1.2.1.16). Catalysed by succinate-semialdehyde dehydrogenase / glutarate-semialdehyde dehydrogenase: DA391_01895. Alternatively: Succinate semialdehyde + NADP+ + H2O <=> Succinate + NADPH + H+ (R00714, EC 1.2.1.16, 1.2.1.79). Catalysed by succinate-semialdehyde dehydrogenase / glutarate-semialdehyde dehydrogenase: DA391_01895.

[Further reactions]
  L-Glutamate <=> Ammonia + 2-Oxoglutarate. L-Glutamate + NADP+ + H2O <=> 2-Oxoglutarate + Ammonia + NADPH + H+ (R00248, EC 1.4.1.13, 1.4.1.4). Catalysed by glutamate dehydrogenase (NADP+): DA391_00550; glutamate synthase (NADPH) large chain: DA391_02200; glutamate synthase (NADPH) small chain: DA391_02195.
  L-Glutamine + 2-Oxoglutarate => L-Glutamate. 2 L-Glutamate + NADP+ <=> L-Glutamine + 2-Oxoglutarate + NADPH + H+ (R00114, EC 1.4.1.13). Catalysed by glutamate synthase (NADPH) large chain: DA391_02200; glutamate synthase (NADPH) small chain: DA391_02195.
  L-Glutamate => L-Glutamine. ATP + L-Glutamate + Ammonia <=> ADP + Orthophosphate + L-Glutamine (R00253, EC 6.3.1.2). Catalysed by glutamine synthetase: glnA (DA391_22775).
  L-Glutamine => Ammonia + L-Glutamate. L-Glutamine + H2O <=> L-Glutamate + Ammonia (R00256, EC 3.5.1.2, 6.3.5.5). Catalysed by glutaminase: DA391_04175, DA391_11380, DA391_12970; carbamoyl-phosphate synthase large subunit: carB (DA391_18925); carbamoyl-phosphate synthase small subunit: DA391_18930.
  L-Glutamine => Carbamoyl phosphate. 2 ATP + L-Glutamine + HCO3- + H2O <=> 2 ADP + Orthophosphate + L-Glutamate + Carbamoyl phosphate (R00575, EC 6.3.5.5). Catalysed by carbamoyl-phosphate synthase large subunit: carB; carbamoyl-phosphate synthase small subunit: DA391_18930.
  2-Oxoglutaramate => 2-Oxoglutarate. 2-Oxoglutaramate + H2O <=> 2-Oxoglutarate + Ammonia (R00269, EC 3.5.1.3). Catalysed by omega-amidase: DA391_17355.
  L-Glutamine => D-Glucosamine 6-phosphate. L-Glutamine + D-Fructose 6-phosphate <=> L-Glutamate + D-Glucosamine 6-phosphate (R00768, EC 2.6.1.16). Catalysed by glutamine---fructose-6-phosphate transaminase (isomerizing): glmS (DA391_23005).
  L-Glutamine => 5-Phosphoribosylamine. 5-Phosphoribosylamine + Diphosphate + L-Glutamate <=> L-Glutamine + 5-Phospho-alpha-D-ribose 1-diphosphate + H2O (R01072, EC 2.4.2.14). Catalysed by amidophosphoribosyltransferase: DA391_07125.
  (S)-1-Pyrroline-5-carboxylate <=> L-Glutamate. (S)-1-Pyrroline-5-carboxylate + NAD+ + 2 H2O <=> L-Glutamate + NADH + H+ (R00707, EC 1.2.1.88). Catalysed by RHH-type transcriptional regulator, proline utilization regulon repressor / proline dehydrogenase / delta 1-pyrroline-5-carboxylate dehydrogenase: putA (DA391_09415).
  (S)-1-Pyrroline-5-carboxylate <=> L-Glutamate. (S)-1-Pyrroline-5-carboxylate + NADP+ + 2 H2O <=> L-Glutamate + NADPH + H+ (R00708, EC 1.2.1.88). Catalysed by RHH-type transcriptional regulator, proline utilization regulon repressor / proline dehydrogenase / delta 1-pyrroline-5-carboxylate dehydrogenase: putA.
  L-Alanine <=> Pyruvate. L-Alanine + 2-Oxoglutarate <=> Pyruvate + L-Glutamate (R00258, EC 2.6.1.2). Catalysed by alanine-synthesizing transaminase: DA391_15340.
  2-Oxosuccinamate => Oxaloacetate. 2-Oxosuccinamate + H2O <=> Oxaloacetate + Ammonia (R00348, EC 3.5.1.3). Catalysed by omega-amidase: DA391_17355.
  L-Aspartate <=> Oxaloacetate. L-Aspartate + 2-Oxoglutarate <=> Oxaloacetate + L-Glutamate (R00355, EC 2.6.1.1). Catalysed by aspartate aminotransferase: DA391_14300.
  L-Aspartate => Oxaloacetate. L-Aspartate + H2O + Oxygen <=> Oxaloacetate + Ammonia + Hydrogen peroxide (R00357, EC 1.4.3.16). Catalysed by L-aspartate oxidase: DA391_05475.
  L-Aspartate => L-Asparagine. ATP + L-Aspartate + Ammonia <=> AMP + Diphosphate + L-Asparagine (R00483, EC 6.3.1.1). Catalysed by aspartate--ammonia ligase: DA391_22930.
  L-Asparagine => L-Aspartate. L-Asparagine + H2O <=> L-Aspartate + Ammonia (R00485, EC 3.5.1.1). Catalysed by L-asparaginase: DA391_10645, DA391_14425.
  L-Aspartate => Fumarate. L-Aspartate <=> Fumarate + Ammonia (R00490, EC 4.3.1.1). Catalysed by aspartate ammonia-lyase: aspA (DA391_20540).
  L-Aspartate <=> L-Asparagine. ATP + L-Aspartate + L-Glutamine + H2O <=> AMP + Diphosphate + L-Asparagine + L-Glutamate (R00578, EC 6.3.5.4). Catalysed by asparagine synthase (glutamine-hydrolysing): asnB (DA391_15800).
  L-Aspartate => N6-(1,2-Dicarboxyethyl)-AMP. GTP + IMP + L-Aspartate <=> GDP + Orthophosphate + N6-(1,2-Dicarboxyethyl)-AMP (R01135, EC 6.3.4.4). Catalysed by adenylosuccinate synthase: DA391_20360.
  N6-(1,2-Dicarboxyethyl)-AMP => Fumarate. N6-(1,2-Dicarboxyethyl)-AMP <=> Fumarate + AMP (R01083, EC 4.3.2.2). Catalysed by adenylosuccinate lyase: DA391_13370, DA391_13790.
  L-Aspartate => N-Carbamoyl-L-aspartate. Carbamoyl phosphate + L-Aspartate <=> Orthophosphate + N-Carbamoyl-L-aspartate (R01397, EC 2.1.3.2). Catalysed by aspartate carbamoyltransferase catalytic subunit: DA391_02045; aspartate carbamoyltransferase regulatory subunit: DA391_02040.
  L-Aspartate => N-(L-Arginino)succinate. ATP + L-Citrulline + L-Aspartate <=> AMP + Diphosphate + N-(L-Arginino)succinate (R01954, EC 6.3.4.5). Catalysed by argininosuccinate synthase: DA391_08290.
  N-(L-Arginino)succinate => Fumarate. N-(L-Arginino)succinate <=> Fumarate + L-Arginine (R01086, EC 4.3.2.1). Catalysed by argininosuccinate lyase: DA391_22260.

[Compounds on the reference map, across all species]
Ammonia; Pyruvate; L-Glutamate; 2-Oxoglutarate; Oxaloacetate; L-Alanine; Succinate; L-Aspartate; L-Glutamine; Fumarate; L-Asparagine; Citrate; Carbamoyl phosphate; Succinate semialdehyde; 4-Aminobutanoate; D-Glucosamine 6-phosphate; D-Aspartate; N-Carbamoyl-L-aspartate; 2-Oxoglutaramate; N-Acetyl-L-aspartate; 2-Oxosuccinamate; 5-Phosphoribosylamine; N-(L-Arginino)succinate; N6-(1,2-Dicarboxyethyl)-AMP; (S)-1-Pyrroline-5-carboxylate; N-Acetylaspartylglutamate; beta-Citryl-L-glutamate; N-Acetylaspartylglutamylglutamate

[Related pathways]
  Glycolysis / Gluconeogenesis; Citrate cycle (TCA cycle); Arginine biosynthesis; Purine metabolism; Pyrimidine metabolism; Glycine, serine and threonine metabolism; Monobactam biosynthesis; Lysine biosynthesis; Arginine and proline metabolism; Histidine metabolism; beta-Alanine metabolism; Cyanoamino acid metabolism; D-Amino acid metabolism; Glutathione metabolism; Amino sugar and nucleotide sugar metabolism; Pyruvate metabolism; Glyoxylate and dicarboxylate metabolism; Butanoate metabolism; C5-Branched dibasic acid metabolism; Nicotinate and nicotinamide metabolism; Pantothenate and CoA biosynthesis; Porphyrin metabolism; Nitrogen metabolism
